NAD(+) biosynthesis in Planococcus massiliensis

Class: Cofactor biosynthesis. Proteins placed by automatic annotation (unreviewed entries).

Sub-pathway: iminoaspartate from L-aspartate (dehydrogenase route)
Step 1 of 1: aspartate dehydrogenase (EC 1.4.1.21). Genes: nadX (BN1080_02788, A0A098ENB1)
  L-aspartate + NAD(+) + H2O = oxaloacetate + NH4(+) + NADH + H(+) [RHEA:11788]
  L-aspartate + NADP(+) + H2O = oxaloacetate + NH4(+) + NADPH + H(+) [RHEA:11784]

Sub-pathway: nicotinate D-ribonucleotide from nicotinate
Step 1 of 1: nicotinate phosphoribosyltransferase (EC 6.3.4.21). Genes: pncB2 (BN1080_02635, A0A098EPB2)
  5-phospho-alpha-D-ribose 1-diphosphate + nicotinate + ATP + H2O = nicotinate beta-D-ribonucleotide + ADP + phosphate + diphosphate [RHEA:36163]

Sub-pathway: deamido-NAD(+) from nicotinate D-ribonucleotide
Step 1 of 1: nicotinate-nucleotide adenylyltransferase (EC 2.7.7.18). Genes: nadD_2 (BN1080_01962, A0A098EL48)
  nicotinate beta-D-ribonucleotide + ATP + H(+) = deamido-NAD(+) + diphosphate [RHEA:22860]

Sub-pathway: NAD(+) from deamido-NAD(+) (ammonia route)
Step 1 of 1: NAD(+) synthase (EC 6.3.1.5). Genes: nadE (BN1080_02634, A0A098EQQ1)
  deamido-NAD(+) + NH4(+) + ATP = AMP + diphosphate + NAD(+) + H(+) [RHEA:21188]

Sub-pathway: quinolinate from L-kynurenine
Step 2 of 3: kynureninase (EC 3.7.1.3). Genes: kynU (BN1080_02490, A0A098ENY7)
  3-hydroxy-L-kynurenine + H2O = 3-hydroxyanthranilate + L-alanine + H(+) [RHEA:25143]
  L-kynurenine + H2O = anthranilate + L-alanine + H(+) [RHEA:16813]
